A KEGG organism pathway
Organism: Neoundibacterium parvum (Prokaryotes > Bacteria > Betaproteobacteria > Neoundibacterium)
Derived from the reference map by orthology, which does not show that the pathway is active here.

Reactions
Trinitrotoluene => 4-Hydroxylamino-2,6-dinitrotoluene. Trinitrotoluene + 2 NADPH + 2 H+ <=> 4-Hydroxylamino-2,6-dinitrotoluene + 2 NADP+ + H2O (R08014, EC 1.-.-.-). Catalysed by N-ethylmaleimide reductase: EJN92_15920.
Trinitrotoluene => 4-Hydroxylamino-2,6-dinitrotoluene. Trinitrotoluene + 2 NADH + 2 H+ <=> 4-Hydroxylamino-2,6-dinitrotoluene + 2 NAD+ + H2O (R08017, EC 1.-.-.-). Catalysed by N-ethylmaleimide reductase: EJN92_15920.
Trinitrotoluene => 2-Hydroxylamino-4,6-dinitrotoluene. Trinitrotoluene + 2 NADH + 2 H+ <=> 2-Hydroxylamino-4,6-dinitrotoluene + 2 NAD+ + H2O (R08042, EC 1.-.-.-). Catalysed by N-ethylmaleimide reductase: EJN92_15920.

This pathway is Nitrotoluene degradation - Neoundibacterium parvum.
KEGG pathway upv00633
Class: Metabolism > Xenobiotics biodegradation and metabolism
